Organism: Mus musculus (translated from human by orthology)

Regulation collected from pathway and interaction resources:
Stat1 activates [this gene product] [BioGRID, HINT, HPRD, InnateDB, SPIKE, Wang; PMID 16512786, 10764778, 15194680, 16195385, 16785527, 17016442, 19136629, 19482358, 21516110, 24012417, 17918184]
Irf8 (Interferon regulatory factor 8) inhibits [this gene product] [BioGRID, HINT, HPRD, InnateDB, Lit-BM-17, Wang; PMID 7768900, 9742224, 10570299, 11483597]
Ep300 (Histone acetyltransferase p300) activates [this gene product] [BioGRID, HINT, HPRD, InnateDB, Wang; PMID 10438822, 12939262, 15509808]
Ifnb1 (Interferon beta) activates [this gene product] [HINT, Wang; PMID 11090630, 15494505]
Kat2b (Histone acetyltransferase KAT2B) activates [this gene product] [HINT, HPRD, Wang; PMID 10022868, 11304541]
Mdm2 (E3 ubiquitin-protein ligase Mdm2) inhibits [this gene product] [BioGRID, KEGG, SIGNOR; PMID 24721577, 27795392]
Crebbp activates [this gene product] [InnateDB, Wang; PMID 9659924]
Ikbke (Inhibitor of nuclear factor kappa-B kinase subunit epsilon) inhibits [this gene product] [InnateDB, PhosphoSite, SIGNOR, iPTMnet; PMID 24396068]
Kpna2 (Importin subunit alpha-1) activates [this gene product] [InnateDB, SPIKE; PMID 17255955]
Npm1 (Nucleophosmin) inhibits [this gene product] [InnateDB, Wang; PMID 21245151]
Sp2 activates [this gene product] [SIGNOR; PMID 19482358]
Signalling regulators without a cited paper, each activates [this gene product]: Cd40, Egfr, Il2, Il6, Mapk8, Nr3c1, Stat4, Ticam2, Tnf [Wang]; Tnfrsf1b [KEGG-MEDICUS]
Signalling regulators without a cited paper, each acts on [this gene product]: Csnk2a1 [PhosphoPoint]; Gsk3b [PhosphoSite]
Stat1 activates (majority of sources) or inhibits [this gene product] [ARACNe-GTEx, DoRothEA-A, ENCODE-proximal, ExTRI, FANTOM4, HOCOMOCO, HTRI, HTRIdb, IntAct, KEGG, NTNU.Curated, ORegAnno, PAZAR, ReMap, RegNetwork, TFactS, TRED, TRRUST, DoRothEA confidence A; PMID 10068671, 10528163, 10666420, 10764778, 11694349, 11752148, 12077266, 16140971, 17270146, 17558387, 18401423, 18497060, 18694960, 19122651, 20825659, 21200019, 22002246, 24478085, 7678055, 8168491, 8621447, 8647845, 9218597, 9259325, 9307237, 9806359]
Nfkb1 (Nuclear factor NF-kappa-B p105 subunit) induces transcription of [this gene product] [ARACNe-GTEx, ENCODE-proximal, FANTOM4, GEREDB, Pavlidis2021, RegNetwork, TFactS, TRED, TRRUST, DoRothEA confidence A; PMID 12077266, 12595462, 17274000, 18694960]
Rela (Transcription factor p65) induces transcription of [this gene product] [ExTRI, FANTOM4, ReMap, TRRUST, DoRothEA confidence A; PMID 12077266, 18694960, 21200019]
Stat4 induces transcription of [this gene product] [ARACNe-GTEx, ExTRI, FANTOM4, JASPAR, RegNetwork, TRED, TRRUST, DoRothEA confidence A; PMID 10037767, 10068671, 10358173]
Stat5a (Signal transducer and activator of transcription 5A) represses transcription of [this gene product] [ExTRI, FANTOM4, GEREDB, KEGG, DoRothEA confidence A; PMID 9341115, 9806359]
Crebbp induces transcription of [this gene product] [TRRUST; PMID 18497060]
Dot1l (Histone-lysine N-methyltransferase, H3 lysine-79 specific) induces transcription of [this gene product] [GOA; PMID 22002246]
Phosphorylation at Thr181 by Gsk3b [PhosphoSite]
Phosphorylation at Ser185 by Gsk3b [PhosphoSite]
Phosphorylation at Ser216 by Ikbke [PhosphoSite, SIGNOR; PMID 24396068]
Phosphorylation at Ser220 by Ikbke [PhosphoSite, SIGNOR; PMID 24396068]
Phosphorylation at Ser222 by Ikbke [PhosphoSite, SIGNOR; PMID 24396068]
Binding partners, no direction known: Irf9 [HINT, Lit-BM-17; PMID 12799427, 20211142]; Rela [HPRD, InnateDB; PMID 8746784, 18216101, 24396068]; Spi1 [HINT, InnateDB; PMID 11483597, 9593745]; Trim28 [HINT, InnateDB; PMID 21245151, 23134341]

Target: Irf1
Identifier: P15314
Protein name: Interferon regulatory factor 1